Malonyl-CoA biosynthesis in Amycolatopsis rifamycinica

Class: Lipid metabolism. Proteins placed by automatic annotation (unreviewed entries).

Sub-pathway: malonyl-CoA from acetyl-CoA
Step 1 of 1: acetyl-CoA carboxytransferase (EC 2.1.3.15). Genes: DV20_31910 (A0A066TSS0), accA (DV20_20680, A0A066U8C1)
  N(6)-carboxybiotinyl-L-lysyl-[protein] + acetyl-CoA = N(6)-biotinyl-L-lysyl-[protein] + malonyl-CoA [RHEA:54728]
